Organism: Halanaerobium kushneri. Proteins placed by automatic annotation (unreviewed entries).

Sub-pathway: (S)-tetrahydrodipicolinate from L-aspartate
Step 1 of 4: aspartate kinase (EC 2.7.2.4). Genes: SAMN05421834_101229 (A0A1N6PW34)
  L-aspartate + ATP = 4-phospho-L-aspartate + ADP [RHEA:23776]
Step 2 of 4: aspartate-semialdehyde dehydrogenase (EC 1.2.1.11). Genes: asd (SAMN05421834_101212, A0A1N6PU47)
  L-aspartate 4-semialdehyde + phosphate + NADP(+) = 4-phospho-L-aspartate + NADPH + H(+) [RHEA:24284]
Step 3 of 4: 4-hydroxy-tetrahydrodipicolinate synthase (EC 4.3.3.7). Genes: dapA (SAMN05421834_10166, A0A1N6PF28), SAMN05421834_11723 (A0A1N6ZAK6)
  L-aspartate 4-semialdehyde + pyruvate = (2S,4S)-4-hydroxy-2,3,4,5-tetrahydrodipicolinate + H2O + H(+) [RHEA:34171]
Step 4 of 4: 4-hydroxy-tetrahydrodipicolinate reductase (EC 1.17.1.8). Genes: dapB (SAMN05421834_10167, A0A1N6PFH0)
  (S)-2,3,4,5-tetrahydrodipicolinate + NADP(+) + H2O = (2S,4S)-4-hydroxy-2,3,4,5-tetrahydrodipicolinate + NADPH + H(+) [RHEA:35331]
  (S)-2,3,4,5-tetrahydrodipicolinate + NAD(+) + H2O = (2S,4S)-4-hydroxy-2,3,4,5-tetrahydrodipicolinate + NADH + H(+) [RHEA:35323]

Sub-pathway: L-lysine from DL-2,6-diaminopimelate
Step 1 of 1: diaminopimelate decarboxylase (EC 4.1.1.20). Genes: SAMN05421834_10165 (A0A1N6PFB0)
  meso-2,6-diaminopimelate + H(+) = L-lysine + CO2 [RHEA:15101]

Pathway: L-lysine biosynthesis via DAP pathway (amino-acid biosynthesis) in Halanaerobium kushneri.
